Organism: Gryllotalpicola protaetiae. Proteins placed by automatic annotation (unreviewed entries).

Other members. Genes: D7I44_03525 (A0A387BWI6)

Pathway: protein glycosylation (protein modification) in Gryllotalpicola protaetiae.
